Organism: Beta vulgaris subsp. vulgaris
Source: MapMan bin assignment (MapMan store resource 534)

Genes assigned to this bin (3):
- bv1_005630_rhpo
- bv8_195960_gjkj
- bv8_198500_ucha

MapMan bin: Chromatin organisation > post-translational histone modification > histone methylation > lysine methylation > class-I histone methyltransferase activities > PRC2 histone methylation complex > associated protein factors > PRC2-VRN-interacting factor (VIN3/VEL)
Identifier: 12.3.1.1.2.1.2.2
Parent bin: Chromatin organisation > post-translational histone modification > histone methylation > lysine methylation > class-I histone methyltransferase activities > PRC2 histone methylation complex > associated protein factors
